Pyridoxal 5'-phosphate salvage in Pan troglodytes

Class: Cofactor metabolism. Proteins placed by automatic annotation (unreviewed entries).

Sub-pathway: pyridoxal 5'-phosphate from pyridoxal
Step 1 of 1: pyridoxal kinase (EC 2.7.1.35). Genes: PDXK (H2RGH3)
  pyridoxal + ATP = pyridoxal 5'-phosphate + ADP + H(+) [RHEA:10224]
  pyridoxamine + ATP = pyridoxamine 5'-phosphate + ADP + H(+) [RHEA:25104]
  pyridoxine + ATP = pyridoxine 5'-phosphate + ADP + H(+) [RHEA:25108]
Step 1 of 1: pyridoxal kinase (EC 2.7.1.35). Genes: PDXK (A0A2I3SP70)
  pyridoxal + ATP = pyridoxal 5'-phosphate + ADP + H(+) [RHEA:10224]
  pyridoxine + ATP = pyridoxine 5'-phosphate + ADP + H(+) [RHEA:25108]
  pyridoxamine + ATP = pyridoxamine 5'-phosphate + ADP + H(+) [RHEA:25104]

Sub-pathway: pyridoxal 5'-phosphate from pyridoxine 5'-phosphate
Step 1 of 1: pyridoxal 5'-phosphate synthase (EC 1.4.3.5). Genes: PNPO (H2QDB2)
  pyridoxine 5'-phosphate + O2 = pyridoxal 5'-phosphate + H2O2 [RHEA:15149]
  pyridoxamine 5'-phosphate + O2 + H2O = pyridoxal 5'-phosphate + H2O2 + NH4(+) [RHEA:15817]

Not placed at a step:
Other members. Genes: PNPO (K7CU03)
